Organism: Arcobacter caeni. Proteins placed by automatic annotation (unreviewed entries).

Sub-pathway: UDP-alpha-D-glucuronate from UDP-alpha-D-glucose
Step 1 of 1: UDP-glucose 6-dehydrogenase (EC 1.1.1.22). Genes: B0174_09350 (A0A363CXJ8)
  UDP-alpha-D-glucose + 2 NAD(+) + H2O = UDP-alpha-D-glucuronate + 2 NADH + 3 H(+) [RHEA:23596]

Pathway: UDP-alpha-D-glucuronate biosynthesis (nucleotide-sugar biosynthesis) in Arcobacter caeni.
